One subsystem of EMBL GEMs Gryllotalpicola ginsengisoli DSM 22003, a genome-scale metabolic model of Gryllotalpicola ginsengisoli DSM 22003: 22 reactions and 22 genes.
The model file names no subsystems; reactions are grouped by the subsystem or pathway that their identifiers have in BiGG, VMH, KEGG or MetaCyc, so a group may be only a fragment of its pathway.

1. Acetylornithine transaminase, EC 2.6.1.11
   N2-Acetyl-L-ornithine + 2-Oxoglutarate ⇌ N-Acetyl-L-glutamate 5-semialdehyde + L-Glutamate  (cytosol)
   Genes: WP_022881825.1

2. N-acetyl-g-glutamyl-phosphate reductase, EC 1.2.1.38
   N-Acetyl-L-glutamate 5-semialdehyde + NADP+ + Phosphate ⇌ N-Acetyl-L-glutamyl 5-phosphate + H+ + NADPH  (cytosol)
   Genes: WP_022881822.1

3. N-acetylornithine deacetylase
   N-Acetyl-L-glutamate 5-semialdehyde + H2O → Acetate + L-Glutamate 5-semialdehyde  (cytosol)

4. N-acetylglutamate synthase, EC 2.3.1.1
   Acetyl-CoA + L-Glutamate → N-Acetyl-L-glutamate + CoA + H+  (cytosol)
   Genes: WP_022881823.1 or WP_022882952.1

5. Acetylglutamate kinase, EC 2.7.2.8
   N-Acetyl-L-glutamate + ATP → N-Acetyl-L-glutamyl 5-phosphate + ADP  (cytosol)
   Genes: WP_022881824.1

6. Glutamate 5-kinase, EC 2.7.2.11
   ATP + L-Glutamate → ADP + L-Glutamate 5-phosphate  (cytosol)
   Genes: WP_022880983.1

7. Glutamate-5-semialdehyde dehydrogenase, EC 1.2.1.41
   L-Glutamate 5-phosphate + H+ + NADPH → L-Glutamate 5-semialdehyde + NADP+ + Phosphate  (cytosol)
   Genes: WP_022881473.1

8. Aminopeptidase (pro-gly)
   H2O + L-Prolinylglycine → Glycine + L-Proline  (cytosol)
   Genes: WP_022880890.1

9. Proline dehydrogenase, EC 1.5.99.8
   FAD + L-Proline → 1-Pyrroline-5-carboxylate + FADH2 + H+  (cytosol)
   Genes: WP_022882383.1 or WP_022882771.1

10. 1-pyrroline-5-carboxylate dehydrogenase, EC 1.5.1.12
   1-Pyrroline-5-carboxylate + 2 H2O + NAD+ → L-Glutamate + H+ + NADH  (cytosol)
   Genes: WP_022882383.1 or WP_022882771.1

11. Pyrroline-5-carboxylate reductase, EC 1.5.1.2
   1-Pyrroline-5-carboxylate + 2 H+ + NADPH → NADP+ + L-Proline  (cytosol)
   Genes: WP_022882290.1

12. Pyrroline-5-carboxylate reductase(nadh), EC 1.5.99.8
   1-Pyrroline-5-carboxylate + 2 H+ + NADH → NAD+ + L-Proline  (cytosol)
   Genes: WP_022882290.1

13. Carbamoyl-phosphate synthase (glutamine-hydrolysing), EC 6.3.5.5
   2 ATP + L-Glutamine + H2O + Bicarbonate → 2 ADP + Carbamoyl phosphate + L-Glutamate + 2 H+ + Phosphate  (cytosol)
   Genes: WP_022880817.1 or WP_022880818.1

14. Ornithine carbamoyltransferase, EC 2.1.3.3
   Carbamoyl phosphate + Ornithine ⇌ L-Citrulline + H+ + Phosphate  (cytosol)
   Genes: WP_022881826.1

15. Argininosuccinate synthase, EC 6.3.4.5
   L-Aspartate + ATP + L-Citrulline → AMP + N(omega)-(L-Arginino)succinate + H+ + Diphosphate  (cytosol)
   Genes: WP_022882362.1

16. Argininosuccinate lyase, EC 4.3.2.1
   N(omega)-(L-Arginino)succinate ⇌ L-Arginine + Fumarate  (cytosol)
   Genes: WP_022881827.1 or WP_022882362.1

17. Arginine decarboxylase, EC 4.1.1.19
   L-Arginine + H+ → Agmatine + CO2  (cytosol)
   Genes: WP_081416240.1

18. Ornithine Decarboxylase, EC 4.1.1.17
   H+ + Ornithine → CO2 + Putrescine  (cytosol)
   Genes: WP_081416240.1

19. Putrescine Transaminase, EC 2.6.1.82
   2-Oxoglutarate + Putrescine → 4-Aminobutanal + L-Glutamate  (cytosol)

20. Aminobutyraldehyde dehydrogenase, EC 1.2.1.3
   4-Aminobutanal + H2O + NAD+ → 4-Aminobutanoate + 2 H+ + NADH  (cytosol)
   Genes: WP_022881031.1 or WP_022881710.1

21. Succinate-semialdehyde dehydrogenase (NAD), EC 1.2.1.24
   H2O + NAD+ + Succinic semialdehyde → 2 H+ + NADH + Succinate  (cytosol)
   Genes: WP_022882866.1 or WP_033210355.1

22. Succinate-semialdehyde dehydrogenase (NADP), EC 1.2.1.79
   H2O + NADP+ + Succinic semialdehyde → 2 H+ + NADPH + Succinate  (cytosol)
   Genes: WP_022881231.1 or WP_022882866.1 or WP_033210355.1

Subsystem: Arginine and proline metabolism